One subsystem of Gut microbiome atlas model msp_0658, a genome-scale metabolic model of unclassified Bacteroides (metagenomic species pangenome msp_0658): 46 reactions.
The model file names no subsystems; reactions are grouped by the subsystem or pathway that their identifiers have in BiGG, VMH, KEGG or MetaCyc, so a group may be only a fragment of its pathway.

reaction | equation | compartment | EC | gene rule | PMID
Acetyl-CoA:carbon-dioxide ligase (ADP-forming) | ATP + Acetyl-CoA + H2CO3 <-> ADP + Phosphate + H+ + Malonyl-CoA | cytosol | 6.4.1.2 | - | -
malonyl-ACP:[acyl-carrier-protein] transferase | Malonyl-CoA + ACP <-> CoA + Malonyl-acyl-carrierprotein- | cytosol | 2.3.1.0, 2.3.1.39, 2.3.1.85, 2.3.1.86 | - | -
Octanoyl-[acyl-carrier protein]:malonyl-[acyl-carrier-protein] | H+ + Octanoyl-ACP + Malonyl-acyl-carrierprotein- -> CO2 + 3-oxodecanoyl-acp + ACP | cytosol | 2.3.1.41, 2.3.1.85, 2.3.1.86, 2.3.1.179, 2.3.1.180 | - | -
(3R)-3-Hydroxydecanoyl-[acyl-carrier-protein]:NADP+ oxidoreductase | NADPH + H+ + 3-oxodecanoyl-acp -> NADP + (R)-3-Hydroxydecanoyl-[acyl-carrier protein] | cytosol | 1.1.1.100, 2.3.1.85, 2.3.1.86 | - | -
(3R)-3-Hydroxybutanoyl-[acyl-carrier-protein] hydro-lyase | (R)-3-Hydroxydecanoyl-[acyl-carrier protein] <-> H2O + (2E)-Decenoyl-[acp] | cytosol | 2.3.1.85, 2.3.1.86, 4.2.1.58, 4.2.1.60, 4.2.1.61 | - | -
Decanoyl-[acyl-carrier protein]:malonyl-CoA | NADH + H+ + (2E)-Decenoyl-[acp] -> NAD + Decanoyl-ACP | cytosol | 1.3.1.9, 2.3.1.86 | - | -
Decanoyl-[acyl-carrier protein]:malonyl-[acyl-carrier-protein] | H+ + Decanoyl-ACP + Malonyl-acyl-carrierprotein- -> CO2 + 3-oxododecanoyl-acp + ACP | cytosol | 2.3.1.41, 2.3.1.85, 2.3.1.86, 2.3.1.179, 2.3.1.180 | - | -
(3R)-3-Hydroxydodecanoyl-[acyl-carrier-protein]:NADP+ oxidoreductase | NADPH + H+ + 3-oxododecanoyl-acp -> NADP + D-3-Hydroxydodecanoyl-[acp] | cytosol | 1.1.1.100, 2.3.1.85, 2.3.1.86 | - | -
(3R)-3-Hydroxybutanoyl-[acyl-carrier-protein] hydro-lyase | D-3-Hydroxydodecanoyl-[acp] <-> H2O + (2E)-Dodecenoyl-[acp] | cytosol | 2.3.1.85, 2.3.1.86, 4.2.1.58, 4.2.1.60, 4.2.1.61 | - | -
Dodecanoyl-[acyl-carrier protein]:malonyl-CoA | NADH + H+ + (2E)-Dodecenoyl-[acp] -> NAD + Dodecanoyl-ACP | cytosol | 1.3.1.9, 2.3.1.86 | - | -
dodecanoyl-[acyl-carrier-protein]:malonyl-[acyl-carrier-protein] | H+ + Dodecanoyl-ACP + Malonyl-acyl-carrierprotein- -> CO2 + 3-oxotetradecanoyl-acp + ACP | cytosol | 2.3.1.41, 2.3.1.85, 2.3.1.86, 2.3.1.179, 2.3.1.180 | - | -
(3R)-3-Hydroxytetradecanoyl-[acyl-carrier-protein]:NADP+ | NADPH + H+ + 3-oxotetradecanoyl-acp -> NADP + HMA | cytosol | 1.1.1.100, 2.3.1.85, 2.3.1.86 | - | -
(3R)-3-Hydroxypalmitoyl-[acyl-carrier-protein] hydro-lyase | HMA <-> H2O + (2E)-Tetradecenoyl-[acp] | cytosol | 2.3.1.85, 2.3.1.86, 4.2.1.61 | - | -
Tetradecanoyl-[acyl-carrier protein]:malonyl-CoA | NADH + H+ + (2E)-Tetradecenoyl-[acp] -> NAD + Myristoyl-ACP | cytosol | 1.3.1.9, 2.3.1.86 | - | -
Tetradecanoyl-[acyl-carrier protein]:malonyl-[acyl-carrier-protein] | H+ + Myristoyl-ACP + Malonyl-acyl-carrierprotein- -> CO2 + 3-oxohexadecanoyl-acp + ACP | cytosol | 2.3.1.41, 2.3.1.85, 2.3.1.86, 2.3.1.179, 2.3.1.180 | - | -
(3R)-3-Hydroxypalmitoyl-[acyl-carrier-protein]:NADP+ oxidoreductase | NADPH + H+ + 3-oxohexadecanoyl-acp -> NADP + R-3-hydroxypalmitoyl-acyl-carrierprotein- | cytosol | 1.1.1.100, 2.3.1.85, 2.3.1.86 | - | -
(3R)-3-Hydroxypalmitoyl-[acyl-carrier-protein] hydro-lyase | R-3-hydroxypalmitoyl-acyl-carrierprotein- <-> H2O + (2E)-Hexadecenoyl-[acp] | cytosol | 2.3.1.85, 2.3.1.86, 4.2.1.61 | - | -
Hexadecanoyl-[acyl-carrier protein]:malonyl-CoA | NADH + H+ + (2E)-Hexadecenoyl-[acp] -> NAD + hexadecanoyl-acp | cytosol | 1.3.1.9, 2.3.1.86 | - | -
Hexadecanoyl-[acyl-carrier protein:malonyl-CoA | NADPH + H+ + (2E)-Hexadecenoyl-[acp] -> NADP + hexadecanoyl-acp | cytosol | 1.3.1.10, 2.3.1.85 | - | -
Tetradecanoyl-[acyl-carrier protein]:malonyl-CoA | NADPH + H+ + (2E)-Tetradecenoyl-[acp] -> NADP + Myristoyl-ACP | cytosol | 1.3.1.10, 2.3.1.85 | - | -
Dodecanoyl-[acyl-carrier-protein] hydrolase | H2O + Dodecanoyl-ACP -> H+ + ddca + ACP | cytosol | 3.1.2.21, 3.1.2.14 | - | -
Dodecanoyl-[acyl-carrier protein]: malonyl-CoA | NADPH + H+ + (2E)-Dodecenoyl-[acp] -> NADP + Dodecanoyl-ACP | cytosol | 1.3.1.10, 2.3.1.85 | - | -
fatty-acyl-ACP hydrolase | H2O + Decanoyl-ACP -> H+ + Decanoate + ACP | cytosol | 3.1.2.14, 3.1.2.- | - | -
Decanoyl-[acyl-carrier protein]:malonyl-CoA | NADPH + H+ + (2E)-Decenoyl-[acp] -> NADP + Decanoyl-ACP | cytosol | 1.3.1.10, 2.3.1.85 | - | -
butyryl-[acyl-carrier protein]:malonyl-[acyl-carrier-protein] | H+ + Butyryl-ACP + Malonyl-acyl-carrierprotein- -> CO2 + 3-Oxohexanoyl-[acp] + ACP | cytosol | 2.3.1.41, 2.3.1.85, 2.3.1.86, 2.3.1.179, 2.3.1.180 | - | -
(3R)-3-Hydroxyhexanoyl-[acyl-carrier-protein]:NADP+ oxidoreductase | NADPH + H+ + 3-Oxohexanoyl-[acp] -> NADP + D-3-Hydroxyhexanoyl-[acp] | cytosol | 1.1.1.100, 2.3.1.85, 2.3.1.86 | - | -
(3R)-3-Hydroxybutanoyl-[acyl-carrier-protein] hydro-lyase | D-3-Hydroxyhexanoyl-[acp] <-> H2O + (2E)-Hexenoyl-[acp] | cytosol | 2.3.1.85, 2.3.1.86, 4.2.1.58 | - | -
Hexanoyl-[acyl-carrier protein]:malonyl-CoA | NADH + H+ + (2E)-Hexenoyl-[acp] -> NAD + Hexanoyl-ACP | cytosol | 1.3.1.9, 2.3.1.86 | - | -
hexanoyl-[acyl-carrier protein]:malonyl-[acyl-carrier-protein] | H+ + Hexanoyl-ACP + Malonyl-acyl-carrierprotein- -> CO2 + 3-oxooctanoyl-acp + ACP | cytosol | 2.3.1.41, 2.3.1.85, 2.3.1.86, 2.3.1.179, 2.3.1.180 | - | -
(3R)-3-Hydroxyoctanoyl-[acyl-carrier-protein]:NADP+ oxidoreductase | NADPH + H+ + 3-oxooctanoyl-acp -> NADP + (R)-3-Hydroxyoctanoyl-[acyl-carrier protein] | cytosol | 1.1.1.100, 2.3.1.85, 2.3.1.86 | - | -
(3R)-3-Hydroxybutanoyl-[acyl-carrier-protein] hydro-lyase | (R)-3-Hydroxyoctanoyl-[acyl-carrier protein] <-> H2O + (2E)-Octenoyl-[acp] | cytosol | 2.3.1.85, 2.3.1.86, 4.2.1.58, 4.2.1.59, 4.2.1.61 | - | -
Octanoyl-[acyl-carrier protein]:malonyl-CoA | NADH + H+ + (2E)-Octenoyl-[acp] -> NAD + Octanoyl-ACP | cytosol | 1.3.1.9, 2.3.1.86 | - | -
fatty-acyl-ACP hydrolase | H2O + Octanoyl-ACP -> H+ + octanoate + ACP | cytosol | 3.1.2.14, 3.1.2.- | - | -
Octanoyl-[acyl-carrier protein]:malonyl-CoA | NADPH + H+ + (2E)-Octenoyl-[acp] -> NADP + Octanoyl-ACP | cytosol | 1.3.1.10, 2.3.1.85 | - | -
Hexanoyl-[acyl-carrier protein]:oxoacyl- and enoyl-reducing and | NADPH + H+ + (2E)-Hexenoyl-[acp] -> NADP + Hexanoyl-ACP | cytosol | 1.3.1.10, 2.3.1.85 | - | -
Acyl-[acyl-carrier-protein]:malonyl-[acyl-carrier-protein] | H+ + Malonyl-acyl-carrierprotein- + Acetyl-ACP -> CO2 + Acetoacetyl-ACP + ACP | cytosol | 2.3.1.41, 2.3.1.85, 2.3.1.86, 2.3.1.179, 2.3.1.180 | - | -
(3R)-3-Hydroxybutanoyl-[acyl-carrier protein]:NADP+ oxidoreductase | NADP + (R)-3-Hydroxybutanoyl-[acyl-carrier protein] <-> NADPH + H+ + Acetoacetyl-ACP | cytosol | 1.1.1.100, 2.3.1.85, 2.3.1.86 | - | -
Palmitate:CoA ligase (AMP-forming) | ATP + CoA + H+ + Palmitate -> PPi + AMP + Palmitoyl-CoA | cytosol | 6.2.1.3 | - | -
(3R)-3-Hydroxybutanoyl-[acyl-carrier-protein] hydro-lyase | (R)-3-Hydroxybutanoyl-[acyl-carrier protein] <-> H2O + But-2-enoyl-[acyl-carrier protein] | cytosol | 4.2.1.58 | - | -
Butyryl-[acyl-carrier protein]:malonyl-CoA | NADH + H+ + But-2-enoyl-[acyl-carrier protein] -> NAD + Butyryl-ACP | cytosol | 1.3.1.9, 2.3.1.86 | - | -
Butyryl-[acyl-carrier protein]:malonyl-CoA | NADPH + H+ + But-2-enoyl-[acyl-carrier protein] -> NADP + Butyryl-ACP | cytosol | 1.3.1.10 | - | -
Oleoyl-[acyl-carrier-protein] hydrolase | H2O + Octadecenoyl-ACP -> H+ + Oleate + ACP | cytosol | 3.1.2.14 | - | -
3oxoacyl-acp reductase (c18:0) | NADPH + H+ + 3-Oxostearoyl-[acp] -> NADP + 3-Hydroxystearoyl-[acp] | cytosol | 1.1.1.100 | - | -
3hydroxyacyl-acp dehydratase (c18:0) | H2O + (2E)-Octadecenoyl-[acp] -> 3-Hydroxystearoyl-[acp] | cytosol | 4.2.1.- | - | -
rxn07579 | NADH + H+ + (2E)-Octadecenoyl-[acp] -> NAD + Stearoyl-[acyl-carrier protein] | cytosol | 1.3.1.- | - | -
fatty-acyl-ACP hydrolase | H2O + Octadecanoyl-ACP -> H+ + ocdca + ACP | cytosol | 3.1.2.14 | - | -

Subsystem: Fatty acid biosynthesis